Amino acid metabolism > biosynthesis > serine family
Durio zibethinus, MapMan bin assignment (PLAZA 5.0)

Identifier: 4.1.4
Parent bin: Amino acid metabolism > biosynthesis
Child terms with annotated genes: Amino acid metabolism > biosynthesis > serine family > non-photorespiratory serine (8); Amino acid metabolism > biosynthesis > serine family > cysteine (8); Amino acid metabolism > biosynthesis > serine family > glycine (4)

Amino acid metabolism > biosynthesis > serine family > non-photorespiratory serine (8):
- Duzib116G0867
- Duzib248G1386
- Duzib084G0347
- Duzib132G0515
- Duzib205G0214
- Duzib264G0784
- Duzib052G0257
- Duzib147G1246

Amino acid metabolism > biosynthesis > serine family > cysteine (8):
- Duzib128G0889
- Duzib147G1388
- Duzib151G0811
- Duzib168G0024
- Duzib177G0353
- Duzib212G0495
- Duzib213G0174
- Duzib268G0499

Amino acid metabolism > biosynthesis > serine family > glycine (4):
- Duzib132G0492
- Duzib248G1141
- Duzib268G0762
- Duzib151G0931
